Organism: Ovis aries

Receptors in cell-cell communication lists:
CD44: listed by ConnectomeDB2025; inferred from the human pair; PMID 10657301, 11825898, 12377945, 39095854
ITGA4: listed by ConnectomeDB2025; inferred from the human pair; PMID 19417209
ITGA5: listed by ConnectomeDB2025; inferred from the human pair; PMID 39721032
ITGA8: listed by ConnectomeDB2025; inferred from the human pair; PMID 35414038
ITGA9: listed by ConnectomeDB2025; inferred from the human pair; PMID 10593924, 16005200, 19417209
ITGAV: listed by ConnectomeDB2025; inferred from the human pair; PMID 10835423, 16005200, 7592829
ITGB1 (Integrin beta-1): listed by ConnectomeDB2025; inferred from the human pair; PMID 16005200, 19417209, 35414038, 39721032, 7592829
ITGB3: listed by ConnectomeDB2025; inferred from the human pair; PMID 16005200, 7592829
ITGB5: listed by ConnectomeDB2025; inferred from the human pair; PMID 16005200, 7592829
ITGB6 (Integrin beta-6): listed by ConnectomeDB2025; inferred from the human pair; PMID 16005200

Ligand: SPP1
Protein name: Osteopontin